Fatty acid beta-oxidation in Todus mexicanus

Class: Lipid metabolism. Proteins placed by automatic annotation (unreviewed entries).

Member: carnitine O-palmitoyltransferase (EC 2.3.1.21); carnitine O-octanoyltransferase (EC 2.3.1.137). Genes: Cpt2 (TODMEX_R08957, A0A851DPN9)
  (R)-carnitine + hexadecanoyl-CoA = O-hexadecanoyl-(R)-carnitine + CoA [RHEA:12661]
  octanoyl-CoA + (R)-carnitine = O-octanoyl-(R)-carnitine + CoA [RHEA:17177]
  4,8-dimethylnonanoyl-CoA + (R)-carnitine = O-4,8-dimethylnonanoyl-(R)-carnitine + CoA [RHEA:44860]
  decanoyl-CoA + (R)-carnitine = O-decanoyl-(R)-carnitine + CoA [RHEA:44828]
  (R)-carnitine + octadecanoyl-CoA = O-octadecanoyl-(R)-carnitine + CoA [RHEA:44840]
  dodecanoyl-CoA + (R)-carnitine = O-dodecanoyl-R-carnitine + CoA [RHEA:40279]
  (R)-carnitine + (9Z)-octadecenoyl-CoA = O-(9Z)-octadecenoyl-(R)-carnitine + CoA [RHEA:44856]
  (5Z)-tetradecenoyl-CoA + (R)-carnitine = O-(5Z)-tetradecenoyl-(R)-carnitine + CoA [RHEA:44852]
  (9Z)-tetradecenoyl-CoA + (R)-carnitine = O-(9Z)-tetradecenoyl-(R)-carnitine + CoA [RHEA:44848]
  tetradecanoyl-CoA + (R)-carnitine = O-tetradecanoyl-(R)-carnitine + CoA [RHEA:44832]
  eicosanoyl-CoA + (R)-carnitine = O-eicosanoyl-(R)-carnitine + CoA [RHEA:44844]
